Target: Snf8
Organism: Mus musculus (translated from human by orthology)
Identifier: Q9CZ28
Protein name: Vacuolar-sorting protein SNF8

Regulation collected from pathway and interaction resources:
Signalling regulators without a cited paper, each activates Snf8: Grk2 [Wang]
Mcm2 (DNA replication licensing factor MCM2) regulates transcription of Snf8 [TRRUST; PMID 19819239]
Binding partners, no direction known: Chmp6 [HINT, HPRD, Lit-BM-17, Wang; PMID 14505570, 16371348, 33961781]; Dvl2 [HPRD, SPIKE; PMID 16189514, 17145710]; Ell [BioGRID, HINT, HPRD, IntAct, SPIKE; PMID 10419521, 19819239]; Mcm2 [IntAct, Lit-BM-17, SPIKE; PMID 19819239]; Nif3l1 [HPRD, SPIKE; PMID 16189514, 17145710]; Snf8 [HINT, Lit-BM-17; PMID 14505570, 16371348, 16973552]; Trim54 [HuRI, IntAct; PMID 25416956, 32296183]; Tsg101 [HINT, HPRD, Lit-BM-17; PMID 14505570, 16973552]; Vps25 [HINT, HPRD, HuRI, IntAct, Lit-BM-17, SPIKE, Wang; PMID 14505570, 16371348, 16973552, 18539118, 33961781, 35271311, 16189514, 21516116, 25416956, 29892012, 31515488, 32296183, 17010938, 17145710]; Vps36 [HINT, HPRD, HuRI, IntAct, Lit-BM-17, Wang; PMID 14505570, 16371348, 16973552, 18539118, 33961781, 35271311, 11278625, 32296183, 17010938]